Phenylalanine metabolism in Bos taurus
Subsystem of 9913 (GEMsforTrophicLevels), a genome-scale metabolic model of Bos taurus. It holds 6 reactions and 4 genes.

1. Phenylalanine Transaminase, Mitochondrial, EC 2.6.1.58
   AKG + phenylalanine <=> glutamate + phenylpyruvate  (mitochondria)
   Genes: TAT or GOT2

2. Formation of Phenyl-Lactate, EC 1.1.1.28
   NAD+ + Phenyllactate <=> H+ + NADH + phenylpyruvate  (cytosol)

3. Hydroxylation of 3- (3-Hydroxyphenyl)Propionate, EC 3.1.1.4
   H+ + NADPH + O2 + 3-(3-Hydroxy-Phenyl)Propionate => H2O + NADP+ + 3-(3-Hydroxy-Phenyl)Propionate Hydroxy Derivative  (cytosol)
   Evidence: PMID 11375750

4. Glucuronidation of 3- (3-Hydroxyphenyl)Propionate Hydroxy Derivative
   UDP-glucuronate + 3-(3-Hydroxy-Phenyl)Propionate Hydroxy Derivative => H+ + UDP + 3-(3-Hydroxy-Phenyl)Propionate Hydroxy Derivative Glucuronide  (cytosol)
   Evidence: PMID 11375750

5. Phenylacetate Coenzyme A Ligase, Mitochondrial
   ATP + CoA + phenylacetate => AMP + PPi + phenylacetyl-CoA  (mitochondria)

6. Glycine-N-Acetyltransferase
   glycine + phenylacetyl-CoA <=> CoA + H+ + phenylacetylglycine  (mitochondria)
   Genes: GLYAT or LOC104974345
   Evidence: PMID 18854818, 21591676